# Glycosphingolipid biosynthesis - lacto and neolacto series - Macrosteles quadrilineatus (aster leafhopper)
KEGG pathway mqu00601
Organism: Macrosteles quadrilineatus (aster leafhopper) (Eukaryotes > Animals > Insects > other Insecta)
Genes are placed on KEGG's reference pathway by orthology. The organism may not use every step.
Class: Metabolism > Glycan biosynthesis and metabolism

Reactions
* Lc3Cer => Lc4Cer. UDP-D-galactose + Lc3Cer <=> UDP + Lc4Cer (R06006, EC 2.4.1.86). Catalysed by beta-1,3-galactosyltransferase 1: 128997738, 128998286.
* Paragloboside => IV4Gala-nLc4-Cer. UDP-D-galactose + Paragloboside <=> UDP + IV4Gala-nLc4-Cer (R11375, EC 2.4.1.228). Catalysed by lactosylceramide 4-alpha-galactosyltransferase: 128992328, 128993014, 128993375, 128993566, 128999231.
